Protein glycosylation in Mytilinidion resinicola

Class: Protein modification. Proteins placed by automatic annotation (unreviewed entries).

Member: UDP-N-acetylglucosamine--dolichyl-phosphate N-acetylglucosaminephosphotransferase (EC 2.7.8.15). Genes: BDZ99DRAFT_450223 (A0A6A6YA58)
  a di-trans,poly-cis-dolichyl phosphate + UDP-N-acetyl-alpha-D-glucosamine = an N-acetyl-alpha-D-glucosaminyl-diphospho-di-trans,poly-cis-dolichol + UMP [RHEA:13289]
Member: dolichyldiphosphatase (EC 3.6.1.43). Genes: BDZ99DRAFT_384192 (A0A6A6YS98)
  a di-trans,poly-cis-dolichyl diphosphate + H2O = a di-trans,poly-cis-dolichyl phosphate + phosphate + H(+) [RHEA:14385]
Member: dolichyl-phosphate-mannose--protein mannosyltransferase (EC 2.4.1.109). Genes: BDZ99DRAFT_490420 (A0A6A6YB02), BDZ99DRAFT_396314 (A0A6A6YBW9), BDZ99DRAFT_278440 (A0A6A6YS64)
  a di-trans,poly-cis-dolichyl beta-D-mannosyl phosphate + L-seryl-[protein] = 3-O-(alpha-D-mannosyl)-L-seryl-[protein] + a di-trans,poly-cis-dolichyl phosphate + H(+) [RHEA:17377]
  a di-trans,poly-cis-dolichyl beta-D-mannosyl phosphate + L-threonyl-[protein] = 3-O-(alpha-D-mannosyl)-L-threonyl-[protein] + a di-trans,poly-cis-dolichyl phosphate + H(+) [RHEA:53396]
Member: dolichyl-phosphate beta-D-mannosyltransferase (EC 2.4.1.83). Genes: BDZ99DRAFT_399238 (A0A6A6Y5E0)
  a di-trans,poly-cis-dolichyl phosphate + GDP-alpha-D-mannose = a di-trans,poly-cis-dolichyl beta-D-mannosyl phosphate + GDP [RHEA:21184]
Member: dolichyl-diphosphooligosaccharide--protein glycotransferase (EC 2.4.99.18). Genes: BDZ99DRAFT_573540 (A0A6A6YDC9)
  a di-trans,poly-cis-dolichyl diphosphooligosaccharide + L-asparaginyl-[protein] = N(4)-(oligosaccharide-(1->4)-N-acetyl-beta-D-glucosaminyl-(1->4)-N-acetyl-beta-D-glucosaminyl)-L-asparaginyl-[protein] + a di-trans,poly-cis-dolichyl diphosphate + H(+) [RHEA:22980]
Member: GDP-Man:Man1GlcNAc2-PP-dolichol alpha-1,3-mannosyltransferase (EC 2.4.1.132); GDP-Man:Man2GlcNAc2-PP-dolichol alpha-1,6-mannosyltransferase (EC 2.4.1.257). Genes: BDZ99DRAFT_514795 (A0A6A6Z642)
  a beta-D-Man-(1->4)-beta-D-GlcNAc-(1->4)-alpha-D-GlcNAc-diphospho-di-trans,poly-cis-dolichol + GDP-alpha-D-mannose = an alpha-D-Man-(1->3)-beta-D-Man-(1->4)-beta-D-GlcNAc-(1->4)-alpha-D-GlcNAc-diphospho-di-trans,poly-cis-dolichol + GDP + H(+) [RHEA:29515]
  an alpha-D-Man-(1->3)-beta-D-Man-(1->4)-beta-D-GlcNAc-(1->4)-alpha-D-GlcNAc-diphospho-di-trans,poly-cis-dolichol + GDP-alpha-D-mannose = an alpha-D-Man-(1->3)-[alpha-D-Man-(1->6)]-beta-D-Man-(1->4)-beta-D-GlcNAc-(1->4)-alpha-D-GlcNAc-diphospho-di-trans,poly-cis-dolichol + GDP + H(+) [RHEA:29519]
Member: GDP-Man:Man3GlcNAc2-PP-dolichol alpha-1,2-mannosyltransferase (EC 2.4.1.131). Genes: BDZ99DRAFT_388573 (A0A6A6YMA8)
  an alpha-D-Man-(1->3)-[alpha-D-Man-(1->6)]-beta-D-Man-(1->4)-beta-D-GlcNAc-(1->4)-alpha-D-GlcNAc-diphospho-di-trans,poly-cis-dolichol + 2 GDP-alpha-D-mannose = an alpha-D-Man-(1->2)-alpha-D-Man-(1->2)-alpha-D-Man-(1->3)-[alpha-D-Man-(1->6)]-beta-D-Man-(1->4)-beta-D-GlcNAc-(1->4)-alpha-D-GlcNAc-diphospho-di-trans,poly-cis-dolichol + 2 GDP + 2 H(+) [RHEA:29523]
Member: dolichyl-P-Man:Man5GlcNAc2-PP-dolichol alpha-1,3-mannosyltransferase (EC 2.4.1.258). Genes: BDZ99DRAFT_49656 (A0A6A6YHD9)
  an alpha-D-Man-(1->2)-alpha-D-Man-(1->2)-alpha-D-Man-(1->3)-[alpha-D-Man-(1->6)]-beta-D-Man-(1->4)-beta-D-GlcNAc-(1->4)-alpha-D-GlcNAc-diphospho-di-trans,poly-cis-dolichol + a di-trans,poly-cis-dolichyl beta-D-mannosyl phosphate = an alpha-D-Man-(1->2)-alpha-D-Man-(1->2)-alpha-D-Man-(1->3)-[alpha-D-Man-(1->3)-alpha-D-Man-(1->6)]-beta-D-Man-(1->4)-beta-D-GlcNAc-(1->4)-alpha-D-GlcNAc-diphospho-di-trans,poly-cis-dolichol + a di-trans,poly-cis-dolichyl phosphate + H(+) [RHEA:29527]
Member: dolichyl-P-Man:Man7GlcNAc2-PP-dolichol alpha-1,6-mannosyltransferase (EC 2.4.1.260). Genes: BDZ99DRAFT_448001 (A0A6A6YCR7)
  an alpha-D-Man-(1->2)-alpha-D-Man-(1->2)-alpha-D-Man-(1->3)-[alpha-D-Man-(1->2)-alpha-D-Man-(1->3)-alpha-D-Man-(1->6)]-beta-D-Man-(1->4)-beta-D-GlcNAc-(1->4)-alpha-D-GlcNAc-diphospho-di-trans,poly-cis-dolichol + a di-trans,poly-cis-dolichyl beta-D-mannosyl phosphate = an alpha-D-Man-(1->2)-alpha-D-Man-(1->2)-alpha-D-Man-(1->3)-[alpha-D-Man-(1->2)-alpha-D-Man-(1->3)-[alpha-D-Man-(1->6)]-alpha-D-Man-(1->6)]-beta-D-Man-(1->4)-beta-D-GlcNAc-(1->4)-alpha-D-GlcNAc-diphospho-di-trans,poly-cis-dolichol + a di-trans,poly-cis-dolichyl phosphate + H(+) [RHEA:29535]
Member: dolichyl-P-Glc:Glc2Man9GlcNAc2-PP-dolichol alpha-1,2-glucosyltransferase (EC 2.4.1.256). Genes: BDZ99DRAFT_498709 (A0A6A6YKI9)
  an alpha-D-Glc-(1->3)-alpha-D-Glc-(1->3)-alpha-D-Man-(1->2)-alpha-D-Man-(1->2)-alpha-D-Man-(1->3)-[alpha-D-Man-(1->2)-alpha-D-Man-(1->3)-[alpha-D-Man-(1->2)-alpha-D-Man-(1->6)]-alpha-D-Man-(1->6)]-beta-D-Man-(1->4)-beta-D-GlcNAc-(1->4)-alpha-D-GlcNAc-diphospho-di-trans,poly-cis-dolichol + a di-trans,poly-cis-dolichyl beta-D-glucosyl phosphate = a alpha-D-Glc-(1->2)-alpha-D-Glc-(1->3)-alpha-D-Glc-(1->3)-alpha-D-Man-(1->2)-alpha-D-Man-(1->2)-alpha-D-Man-(1->3)-[alpha-D-Man-(1->2)-alpha-D-Man-(1->3)-[alpha-D-Man-(1->2)-alpha-D-Man-(1->6)]-alpha-D-Man-(1->6)]-beta-D-Man-(1->4)-beta-D-GlcNAc-(1->4)-alpha-D-GlcNAc-diphospho-di-trans,poly-cis-dolichol + a di-trans,poly-cis-dolichyl phosphate + H(+) [RHEA:29543]
Member: ditrans,polycis-polyprenyl diphosphate synthase [(2E,6E)-farnesyl diphosphate specific] (EC 2.5.1.87). Genes: BDZ99DRAFT_489855 (A0A6A6YD52)
  n isopentenyl diphosphate + (2E,6E)-farnesyl diphosphate = a di-trans,poly-cis-polyprenyl diphosphate + n diphosphate [RHEA:53008]
Member: mannosyl-oligosaccharide 1,2-alpha-mannosidase (EC 3.2.1.113). Genes: BDZ99DRAFT_106027 (A0A6A6YA27)
  N(4)-(alpha-D-Man-(1->2)-alpha-D-Man-(1->2)-alpha-D-Man-(1->3)-[alpha-D-Man-(1->2)-alpha-D-Man-(1->3)-[alpha-D-Man-(1->2)-alpha-D-Man-(1->6)]-alpha-D-Man-(1->6)]-beta-D-Man-(1->4)-beta-D-GlcNAc-(1->4)-beta-D-GlcNAc)-L-asparaginyl-[protein] (N-glucan mannose isomer 9A1,2,3B1,2,3) + 4 H2O = N(4)-(alpha-D-Man-(1->3)-[alpha-D-Man-(1->3)-[alpha-D-Man-(1->6)]-alpha-D-Man-(1->6)]-beta-D-Man-(1->4)-beta-D-GlcNAc-(1->4)-beta-D-GlcNAc)-L-asparaginyl-[protein] (N-glucan mannose isomer 5A1,2) + 4 beta-D-mannose [RHEA:56008]
  N(4)-(alpha-D-Man-(1->2)-alpha-D-Man-(1->2)-alpha-D-Man-(1->3)-[alpha-D-Man-(1->3)-[alpha-D-Man-(1->2)-alpha-D-Man-(1->6)]-alpha-D-Man-(1->6)]-beta-D-Man-(1->4)-beta-D-GlcNAc-(1->4)-beta-D-GlcNAc)-L-asparaginyl-[protein] (N-glucan mannose isomer 8A1,2,3B1,3) + 3 H2O = N(4)-(alpha-D-Man-(1->3)-[alpha-D-Man-(1->3)-[alpha-D-Man-(1->6)]-alpha-D-Man-(1->6)]-beta-D-Man-(1->4)-beta-D-GlcNAc-(1->4)-beta-D-GlcNAc)-L-asparaginyl-[protein] (N-glucan mannose isomer 5A1,2) + 3 beta-D-mannose [RHEA:56028]
Member: mannosyl-oligosaccharide 1,2-alpha-mannosidase (EC 3.2.1.113). Genes: BDZ99DRAFT_572528 (A0A6A6YFU4), BDZ99DRAFT_488198 (A0A6A6YND1), BDZ99DRAFT_457323 (A0A6A6Z9V2)
  N(4)-(alpha-D-Man-(1->2)-alpha-D-Man-(1->2)-alpha-D-Man-(1->3)-[alpha-D-Man-(1->3)-[alpha-D-Man-(1->2)-alpha-D-Man-(1->6)]-alpha-D-Man-(1->6)]-beta-D-Man-(1->4)-beta-D-GlcNAc-(1->4)-beta-D-GlcNAc)-L-asparaginyl-[protein] (N-glucan mannose isomer 8A1,2,3B1,3) + 3 H2O = N(4)-(alpha-D-Man-(1->3)-[alpha-D-Man-(1->3)-[alpha-D-Man-(1->6)]-alpha-D-Man-(1->6)]-beta-D-Man-(1->4)-beta-D-GlcNAc-(1->4)-beta-D-GlcNAc)-L-asparaginyl-[protein] (N-glucan mannose isomer 5A1,2) + 3 beta-D-mannose [RHEA:56028]
  N(4)-(alpha-D-Man-(1->2)-alpha-D-Man-(1->2)-alpha-D-Man-(1->3)-[alpha-D-Man-(1->2)-alpha-D-Man-(1->3)-[alpha-D-Man-(1->2)-alpha-D-Man-(1->6)]-alpha-D-Man-(1->6)]-beta-D-Man-(1->4)-beta-D-GlcNAc-(1->4)-beta-D-GlcNAc)-L-asparaginyl-[protein] (N-glucan mannose isomer 9A1,2,3B1,2,3) + 4 H2O = N(4)-(alpha-D-Man-(1->3)-[alpha-D-Man-(1->3)-[alpha-D-Man-(1->6)]-alpha-D-Man-(1->6)]-beta-D-Man-(1->4)-beta-D-GlcNAc-(1->4)-beta-D-GlcNAc)-L-asparaginyl-[protein] (N-glucan mannose isomer 5A1,2) + 4 beta-D-mannose [RHEA:56008]
Member: polyprenal reductase (EC 1.3.1.94). Genes: BDZ99DRAFT_511210 (A0A6A6Y8H0)
  a di-trans,poly-cis-dolichal + NADP(+) = a di-trans,poly-cis-polyprenal + NADPH + H(+) [RHEA:80727]
Other members. Genes: BDZ99DRAFT_402891 (A0A6A6XYN3), BDZ99DRAFT_455419 (A0A6A6XZK4), BDZ99DRAFT_552384 (A0A6A6Y0F3), BDZ99DRAFT_526382 (A0A6A6Y4K8), BDZ99DRAFT_490370 (A0A6A6YBG7), BDZ99DRAFT_465711 (A0A6A6YDZ7), BDZ99DRAFT_501124 (A0A6A6YEE3), BDZ99DRAFT_573523 (A0A6A6YFH6), BDZ99DRAFT_464869 (A0A6A6YGV3), BDZ99DRAFT_421198 (A0A6A6YH51), BDZ99DRAFT_506802 (A0A6A6YYS8), BDZ99DRAFT_507043 (A0A6A6YZX1), BDZ99DRAFT_381022 (A0A6A6Z083), BDZ99DRAFT_190217 (A0A6A6Z326), BDZ99DRAFT_361668 (A0A6A6Z467)
